A KEGG organism pathway
Organism: Arachis hypogaea (peanut) (Eukaryotes > Plants > Eudicots > Pea family) (part 3 of 5)
Derived from the reference map by orthology, which does not show that the pathway is active here.

## Genes
- 112762282: 5S ribosomal RNA [K01981]
- 112762283: 5S ribosomal RNA [K01981]
- 112762284: 5S ribosomal RNA [K01981]
- 112762285: 5S ribosomal RNA [K01981]
- 112762286: 5S ribosomal RNA [K01981]
- 112762289: 5S ribosomal RNA [K01981]
- 112762290: 5S ribosomal RNA [K01981]
- 112762291: 5S ribosomal RNA [K01981]
- 112762292: 5S ribosomal RNA [K01981]
- 112762293: 5S ribosomal RNA [K01981]
- 112762294: 5S ribosomal RNA [K01981]
- 112762295: 5S ribosomal RNA [K01981]
- 112762296: 5S ribosomal RNA [K01981]
- 112762297: 5S ribosomal RNA [K01981]
- 112762298: 5S ribosomal RNA [K01981]
- 112762299: 5S ribosomal RNA [K01981]
- 112762300: 5S ribosomal RNA [K01981]
- 112762301: 5S ribosomal RNA [K01981]
- 112762302: 5S ribosomal RNA [K01981]
- 112762303: 5S ribosomal RNA [K01981]
- 112762304: 5S ribosomal RNA [K01981]
- 112762305: 5S ribosomal RNA [K01981]
- 112762306: 5S ribosomal RNA [K01981]
- 112762307: 5S ribosomal RNA [K01981]
- 112762308: 5S ribosomal RNA [K01981]
- 112762309: 5S ribosomal RNA [K01981]
- 112762310: 5S ribosomal RNA [K01981]
- 112762311: 5S ribosomal RNA [K01981]
- 112762312: 5S ribosomal RNA [K01981]
- 112762313: 5S ribosomal RNA [K01981]
- 112762314: 5S ribosomal RNA [K01981]
- 112762315: 5S ribosomal RNA [K01981]
- 112762316: 5S ribosomal RNA [K01981]
- 112762317: 5S ribosomal RNA [K01981]
- 112762318: 5S ribosomal RNA [K01981]
- 112762319: 5S ribosomal RNA [K01981]
- 112762320: 5S ribosomal RNA [K01981]
- 112762321: 5S ribosomal RNA [K01981]
- 112762322: 5S ribosomal RNA [K01981]
- 112762323: 5S ribosomal RNA [K01981]
- 112762324: 5S ribosomal RNA [K01981]
- 112762325: 5S ribosomal RNA [K01981]
- 112762326: 5S ribosomal RNA [K01981]
- 112762327: 5S ribosomal RNA [K01981]
- 112762328: 5S ribosomal RNA [K01981]
- 112762612: 5S ribosomal RNA [K01981]
- 112762649: 5S ribosomal RNA [K01981]
- 112762712: 5S ribosomal RNA [K01981]
- 112762778: 5S ribosomal RNA [K01981]
- 112762846: 5S ribosomal RNA [K01981]
- 112762938: 5S ribosomal RNA [K01981]
- 112763580: 5S ribosomal RNA [K01981]
- 112764216: 5S ribosomal RNA [K01981]
- 112764767: 5S ribosomal RNA [K01981]
- 112765286: 5S ribosomal RNA [K01981]
- 112765352: 5S ribosomal RNA [K01981]
- 112765407: 5S ribosomal RNA [K01981]
- 112765470: 5S ribosomal RNA [K01981]
- 112765543: 5S ribosomal RNA [K01981]
- 112765613: 5S ribosomal RNA [K01981]
- 112765652: 5S ribosomal RNA [K01981]
- 112765695: 5S ribosomal RNA [K01981]
- 112765769: 5S ribosomal RNA [K01981]
- 112765833: 5S ribosomal RNA [K01981]
- 112765903: 5S ribosomal RNA [K01981]
- 112765971: 5S ribosomal RNA [K01981]
- 112766032: 5S ribosomal RNA [K01981]
- 112766093: 5S ribosomal RNA [K01981]
- 112766144: 5S ribosomal RNA [K01981]
- 112766200: 5S ribosomal RNA [K01981]
- 112766259: 5S ribosomal RNA [K01981]
- 112766290: 5S ribosomal RNA [K01981]
- 112766332: 5S ribosomal RNA [K01981]
- 112766399: 5S ribosomal RNA [K01981]
- 112766465: 5S ribosomal RNA [K01981]
- 112766526: 5S ribosomal RNA [K01981]
- 112766591: 5S ribosomal RNA [K01981]
- 112766660: 5S ribosomal RNA [K01981]
- 112766727: 5S ribosomal RNA [K01981]
- 112766791: 5S ribosomal RNA [K01981]
- 112766855: 5S ribosomal RNA [K01981]
- 112766924: 5S ribosomal RNA [K01981]
- 112766962: 5S ribosomal RNA [K01981]
- 112766999: 5S ribosomal RNA [K01981]
- 112767069: 5S ribosomal RNA [K01981]
- 112767134: 5S ribosomal RNA [K01981]
- 112767202: 5S ribosomal RNA [K01981]
- 112767269: 5S ribosomal RNA [K01981]
- 112767336: 5S ribosomal RNA [K01981]
- 112767403: 5S ribosomal RNA [K01981]
- 112767468: 5S ribosomal RNA [K01981]
- 112767586: 5S ribosomal RNA [K01981]
- 112767707: 5S ribosomal RNA [K01981]
- 112767774: 5S ribosomal RNA [K01981]
- 112767840: 5S ribosomal RNA [K01981]
- 112767962: 5S ribosomal RNA [K01981]
- 112768084: 5S ribosomal RNA [K01981]
- 112768205: 5S ribosomal RNA [K01981]
- 112768328: 5S ribosomal RNA [K01981]
- 112773334: 5S ribosomal RNA [K01981]
- 112773394: 5S ribosomal RNA [K01981]
- 112773510: 5S ribosomal RNA [K01981]
- 112773627: 5S ribosomal RNA [K01981]
- 112773745: 5S ribosomal RNA [K01981]
- 112773864: 5S ribosomal RNA [K01981]
- 112773982: 5S ribosomal RNA [K01981]
- 112774102: 5S ribosomal RNA [K01981]
- 112774218: 5S ribosomal RNA [K01981]
- 112774334: 5S ribosomal RNA [K01981]
- 112774449: 5S ribosomal RNA [K01981]
- 112774509: 5S ribosomal RNA [K01981]
- 112774567: 5S ribosomal RNA [K01981]
- 112774593: 5S ribosomal RNA [K01981]
- 112774627: 5S ribosomal RNA [K01981]
- 112774679: 5S ribosomal RNA [K01981]
- 112774794: 5S ribosomal RNA [K01981]
- 112774911: 5S ribosomal RNA [K01981]
- 112780151: 5S ribosomal RNA [K01981]
- 112780211: 5S ribosomal RNA [K01981]
- 112780330: 5S ribosomal RNA [K01981]
- 112780448: 5S ribosomal RNA [K01981]
- 112780567: 5S ribosomal RNA [K01981]
- 112780684: 5S ribosomal RNA [K01981]
- 112780800: 5S ribosomal RNA [K01981]
- 112780920: 5S ribosomal RNA [K01981]
- 112781036: 5S ribosomal RNA [K01981]
- 112781151: 5S ribosomal RNA [K01981]
- 112781269: 5S ribosomal RNA [K01981]
- 112781328: 5S ribosomal RNA [K01981]
- 112781892: 5S ribosomal RNA [K01981]
- 112782009: 5S ribosomal RNA [K01981]
- 112782126: 5S ribosomal RNA [K01981]
- 112786943: 5S ribosomal RNA [K01981]
- 112798343: 5S ribosomal RNA [K01981]
- 114926238: 5S ribosomal RNA [K01981]
- 114926239: 5S ribosomal RNA [K01981]
- 114926240: 5S ribosomal RNA [K01981]
- 114926241: 5S ribosomal RNA [K01981]
- 114926242: 5S ribosomal RNA [K01981]
- 114926243: 5S ribosomal RNA [K01981]
- 114926244: 5S ribosomal RNA [K01981]
- 114926245: 5S ribosomal RNA [K01981]
- 114926246: 5S ribosomal RNA [K01981]
- 114926247: 5S ribosomal RNA [K01981]
- 114926248: 5S ribosomal RNA [K01981]
- 114926249: 5S ribosomal RNA [K01981]
- 114926250: 5S ribosomal RNA [K01981]
- 114926251: 5S ribosomal RNA [K01981]
- 114926252: 5S ribosomal RNA [K01981]
- 114926253: 5S ribosomal RNA [K01981]
- 114926254: 5S ribosomal RNA [K01981]
- 114926255: 5S ribosomal RNA [K01981]
- 114926256: 5S ribosomal RNA [K01981]
- 114926257: 5S ribosomal RNA [K01981]
- 114926258: 5S ribosomal RNA [K01981]
- 114926259: 5S ribosomal RNA [K01981]
- 114926260: 5S ribosomal RNA [K01981]
- 114926261: 5S ribosomal RNA [K01981]
- 114926262: 5S ribosomal RNA [K01981]
- 114926263: 5S ribosomal RNA [K01981]
- 114926264: 5S ribosomal RNA [K01981]
- 114926265: 5S ribosomal RNA [K01981]
- 114926266: 5S ribosomal RNA [K01981]
- 114926267: 5S ribosomal RNA [K01981]
- 114926268: 5S ribosomal RNA [K01981]
- 114926269: 5S ribosomal RNA [K01981]
- 114926270: 5S ribosomal RNA [K01981]
- 114926271: 5S ribosomal RNA [K01981]
- 114926272: 5S ribosomal RNA [K01981]
- 114926273: 5S ribosomal RNA [K01981]
- 114926274: 5S ribosomal RNA [K01981]
- 114926275: 5S ribosomal RNA [K01981]
- 114926276: 5S ribosomal RNA [K01981]
- 114926277: 5S ribosomal RNA [K01981]
- 114926278: 5S ribosomal RNA [K01981]
- 114926279: 5S ribosomal RNA [K01981]
- 114926280: 5S ribosomal RNA [K01981]
- 114926281: 5S ribosomal RNA [K01981]
- 114926282: 5S ribosomal RNA [K01981]
- 114926283: 5S ribosomal RNA [K01981]
- 114926284: 5S ribosomal RNA [K01981]
- 114926285: 5S ribosomal RNA [K01981]
- 114926286: 5S ribosomal RNA [K01981]
- 114926287: 5S ribosomal RNA [K01981]
- 114926288: 5S ribosomal RNA [K01981]
- 114926289: 5S ribosomal RNA [K01981]
- 114926290: 5S ribosomal RNA [K01981]
- 114926291: 5S ribosomal RNA [K01981]
- 114926292: 5S ribosomal RNA [K01981]
- 114926293: 5S ribosomal RNA [K01981]
- 114926294: 5S ribosomal RNA [K01981]
- 114926295: 5S ribosomal RNA [K01981]
- 114926296: 5S ribosomal RNA [K01981]
- 114926297: 5S ribosomal RNA [K01981]
- 114926298: 5S ribosomal RNA [K01981]
- 114926299: 5S ribosomal RNA [K01981]
- 114926300: 5S ribosomal RNA [K01981]
- 114926301: 5S ribosomal RNA [K01981]
- 114926302: 5S ribosomal RNA [K01981]
- 114926303: 5S ribosomal RNA [K01981]
- 114926304: 5S ribosomal RNA [K01981]
- 114926305: 5S ribosomal RNA [K01981]
- 114926306: 5S ribosomal RNA [K01981]
- 114926307: 5S ribosomal RNA [K01981]
- 114926308: 5S ribosomal RNA [K01981]
- 114926309: 5S ribosomal RNA [K01981]
- 114926310: 5S ribosomal RNA [K01981]
- 114926311: 5S ribosomal RNA [K01981]
- 114926312: 5S ribosomal RNA [K01981]
- 114926313: 5S ribosomal RNA [K01981]
- 114926314: 5S ribosomal RNA [K01981]
- 114926315: 5S ribosomal RNA [K01981]
- 114926316: 5S ribosomal RNA [K01981]
- 114926317: 5S ribosomal RNA [K01981]
- 114926318: 5S ribosomal RNA [K01981]
- 114926319: 5S ribosomal RNA [K01981]
- 114926320: 5S ribosomal RNA [K01981]
- 114926321: 5S ribosomal RNA [K01981]
- 114926322: 5S ribosomal RNA [K01981]
- 114926323: 5S ribosomal RNA [K01981]
- 114926324: 5S ribosomal RNA [K01981]
- 114926325: 5S ribosomal RNA [K01981]
- 114926326: 5S ribosomal RNA [K01981]
- 114926327: 5S ribosomal RNA [K01981]
- 114926328: 5S ribosomal RNA [K01981]
- 114926329: 5S ribosomal RNA [K01981]
- 114926330: 5S ribosomal RNA [K01981]
- 114926331: 5S ribosomal RNA [K01981]
- 114926332: 5S ribosomal RNA [K01981]
- 114926333: 5S ribosomal RNA [K01981]
- 114926334: 5S ribosomal RNA [K01981]
- 114926335: 5S ribosomal RNA [K01981]
- 114926336: 5S ribosomal RNA [K01981]
- 114926337: 5S ribosomal RNA [K01981]
- 114926338: 5S ribosomal RNA [K01981]
- 114926339: 5S ribosomal RNA [K01981]
- 114926340: 5S ribosomal RNA [K01981]
- 114926341: 5S ribosomal RNA [K01981]
- 114926342: 5S ribosomal RNA [K01981]
- 114926343: 5S ribosomal RNA [K01981]
- 114926344: 5S ribosomal RNA [K01981]
- 114926345: 5S ribosomal RNA [K01981]
- 114926346: 5S ribosomal RNA [K01981]
- 114926347: 5S ribosomal RNA [K01981]
- 114926348: 5S ribosomal RNA [K01981]
- 114926349: 5S ribosomal RNA [K01981]
- 114926350: 5S ribosomal RNA [K01981]
- 114926351: 5S ribosomal RNA [K01981]
- 114926352: 5S ribosomal RNA [K01981]
- 114926353: 5S ribosomal RNA [K01981]
- 114926354: 5S ribosomal RNA [K01981]
- 114926355: 5S ribosomal RNA [K01981]
- 114926356: 5S ribosomal RNA [K01981]
- 114926357: 5S ribosomal RNA [K01981]
- 114926358: 5S ribosomal RNA [K01981]
- 114926359: 5S ribosomal RNA [K01981]
- 114926360: 5S ribosomal RNA [K01981]
- 114926361: 5S ribosomal RNA [K01981]
- 114926362: 5S ribosomal RNA [K01981]
- 114926363: 5S ribosomal RNA [K01981]
- 114926364: 5S ribosomal RNA [K01981]
- 114926365: 5S ribosomal RNA [K01981]
- 114926366: 5S ribosomal RNA [K01981]
- 114926367: 5S ribosomal RNA [K01981]
- 114926368: 5S ribosomal RNA [K01981]
- 114926369: 5S ribosomal RNA [K01981]
- 114926370: 5S ribosomal RNA [K01981]
- 114926371: 5S ribosomal RNA [K01981]
- 114926372: 5S ribosomal RNA [K01981]
- 114926373: 5S ribosomal RNA [K01981]
- 114926374: 5S ribosomal RNA [K01981]
- 114926375: 5S ribosomal RNA [K01981]
- 114926376: 5S ribosomal RNA [K01981]
- 114926377: 5S ribosomal RNA [K01981]
- 114926378: 5S ribosomal RNA [K01981]
- 114926379: 5S ribosomal RNA [K01981]
- 114926380: 5S ribosomal RNA [K01981]
- 114926381: 5S ribosomal RNA [K01981]
- 114926382: 5S ribosomal RNA [K01981]
- 114926383: 5S ribosomal RNA [K01981]
- 114926384: 5S ribosomal RNA [K01981]
- 114926385: 5S ribosomal RNA [K01981]
- 114926386: 5S ribosomal RNA [K01981]
- 114926387: 5S ribosomal RNA [K01981]
- 114926388: 5S ribosomal RNA [K01981]
- 114926389: 5S ribosomal RNA [K01981]
- 114926390: 5S ribosomal RNA [K01981]
- 114926391: 5S ribosomal RNA [K01981]
- 114926392: 5S ribosomal RNA [K01981]
- 114926393: 5S ribosomal RNA [K01981]
- 114926394: 5S ribosomal RNA [K01981]
- 114926395: 5S ribosomal RNA [K01981]
- 114926396: 5S ribosomal RNA [K01981]
- 114926397: 5S ribosomal RNA [K01981]
- 114926398: 5S ribosomal RNA [K01981]
- 114926399: 5S ribosomal RNA [K01981]
- 114926400: 5S ribosomal RNA [K01981]
- 114926401: 5S ribosomal RNA [K01981]
- 114926402: 5S ribosomal RNA [K01981]
- 114926403: 5S ribosomal RNA [K01981]
- 114926404: 5S ribosomal RNA [K01981]
- 114926405: 5S ribosomal RNA [K01981]
- 114926406: 5S ribosomal RNA [K01981]
- 114926407: 5S ribosomal RNA [K01981]
- 114926408: 5S ribosomal RNA [K01981]
- 114926409: 5S ribosomal RNA [K01981]
- 114926410: 5S ribosomal RNA [K01981]
- 114926411: 5S ribosomal RNA [K01981]
- 114926412: 5S ribosomal RNA [K01981]
- 114926413: 5S ribosomal RNA [K01981]
- 114926414: 5S ribosomal RNA [K01981]
- 114926415: 5S ribosomal RNA [K01981]
- 114926416: 5S ribosomal RNA [K01981]
- 114926417: 5S ribosomal RNA [K01981]
- 114926418: 5S ribosomal RNA [K01981]
- 114926419: 5S ribosomal RNA [K01981]
- 114926420: 5S ribosomal RNA [K01981]
- 114926421: 5S ribosomal RNA [K01981]
- 114926422: 5S ribosomal RNA [K01981]
- 114926423: 5S ribosomal RNA [K01981]
- 114926424: 5S ribosomal RNA [K01981]
- 114926425: 5S ribosomal RNA [K01981]
- 114926426: 5S ribosomal RNA [K01981]
- 114926427: 5S ribosomal RNA [K01981]
- 114926428: 5S ribosomal RNA [K01981]
- 114926429: 5S ribosomal RNA [K01981]
- 114926430: 5S ribosomal RNA [K01981]
- 114926431: 5S ribosomal RNA [K01981]
- 114926432: 5S ribosomal RNA [K01981]
- 114926433: 5S ribosomal RNA [K01981]
- 114926434: 5S ribosomal RNA [K01981]
- 114926435: 5S ribosomal RNA [K01981]
- 114926436: 5S ribosomal RNA [K01981]
- 114926437: 5S ribosomal RNA [K01981]
- 114926438: 5S ribosomal RNA [K01981]
- 114926439: 5S ribosomal RNA [K01981]
- 114926440: 5S ribosomal RNA [K01981]
- 114926441: 5S ribosomal RNA [K01981]
- 114926442: 5S ribosomal RNA [K01981]
- 114926443: 5S ribosomal RNA [K01981]
- 114926444: 5S ribosomal RNA [K01981]
- 114926445: 5S ribosomal RNA [K01981]
- 114926446: 5S ribosomal RNA [K01981]
- 114926447: 5S ribosomal RNA [K01981]
- 114926448: 5S ribosomal RNA [K01981]
- 114926449: 5S ribosomal RNA [K01981]
- 114926450: 5S ribosomal RNA [K01981]
- 114926451: 5S ribosomal RNA [K01981]
- 114926452: 5S ribosomal RNA [K01981]
- 114926453: 5S ribosomal RNA [K01981]
- 114926454: 5S ribosomal RNA [K01981]
- 114926455: 5S ribosomal RNA [K01981]
- 114926456: 5S ribosomal RNA [K01981]
- 114926457: 5S ribosomal RNA [K01981]
- 114926458: 5S ribosomal RNA [K01981]
- 114926459: 5S ribosomal RNA [K01981]
- 114926460: 5S ribosomal RNA [K01981]
- 114926461: 5S ribosomal RNA [K01981]
- 114926462: 5S ribosomal RNA [K01981]
- 114926463: 5S ribosomal RNA [K01981]
- 114926464: 5S ribosomal RNA [K01981]
- 114926465: 5S ribosomal RNA [K01981]
- 114926466: 5S ribosomal RNA [K01981]
- 114926467: 5S ribosomal RNA [K01981]
- 114926468: 5S ribosomal RNA [K01981]
- 114926469: 5S ribosomal RNA [K01981]
- 114926470: 5S ribosomal RNA [K01981]
- 114926471: 5S ribosomal RNA [K01981]
- 114926472: 5S ribosomal RNA [K01981]
- 114926473: 5S ribosomal RNA [K01981]
- 114926474: 5S ribosomal RNA [K01981]
- 114926475: 5S ribosomal RNA [K01981]
- 114926476: 5S ribosomal RNA [K01981]
- 114926477: 5S ribosomal RNA [K01981]
- 114926478: 5S ribosomal RNA [K01981]
- 114926479: 5S ribosomal RNA [K01981]
- 114926480: 5S ribosomal RNA [K01981]
- 114926481: 5S ribosomal RNA [K01981]
- 114926482: 5S ribosomal RNA [K01981]
- 114926483: 5S ribosomal RNA [K01981]
- 114926484: 5S ribosomal RNA [K01981]
- 114926485: 5S ribosomal RNA [K01981]
- 114926486: 5S ribosomal RNA [K01981]
- 114926487: 5S ribosomal RNA [K01981]
- 114926488: 5S ribosomal RNA [K01981]
- 114926489: 5S ribosomal RNA [K01981]
- 114926490: 5S ribosomal RNA [K01981]
- 114926491: 5S ribosomal RNA [K01981]
- 114926492: 5S ribosomal RNA [K01981]
- 114926493: 5S ribosomal RNA [K01981]
- 114926494: 5S ribosomal RNA [K01981]
- 114926495: 5S ribosomal RNA [K01981]
- 114926496: 5S ribosomal RNA [K01981]
- 114926497: 5S ribosomal RNA [K01981]
- 114926498: 5S ribosomal RNA [K01981]
- 114926499: 5S ribosomal RNA [K01981]
- 114926500: 5S ribosomal RNA [K01981]
- 114926501: 5S ribosomal RNA [K01981]
- 114926502: 5S ribosomal RNA [K01981]
- 114926503: 5S ribosomal RNA [K01981]
- 114926504: 5S ribosomal RNA [K01981]
- 114926505: 5S ribosomal RNA [K01981]
- 114926506: 5S ribosomal RNA [K01981]
- 114926507: 5S ribosomal RNA [K01981]
- 114926508: 5S ribosomal RNA [K01981]
- 114926509: 5S ribosomal RNA [K01981]
- 114926510: 5S ribosomal RNA [K01981]
- 114926511: 5S ribosomal RNA [K01981]
- 114926512: 5S ribosomal RNA [K01981]
- 114926513: 5S ribosomal RNA [K01981]
- 114926514: 5S ribosomal RNA [K01981]
- 114926515: 5S ribosomal RNA [K01981]
- 114926516: 5S ribosomal RNA [K01981]
- 114926517: 5S ribosomal RNA [K01981]
- 114926518: 5S ribosomal RNA [K01981]
- 114926519: 5S ribosomal RNA [K01981]
- 114926520: 5S ribosomal RNA [K01981]
- 114926521: 5S ribosomal RNA [K01981]
- 114926522: 5S ribosomal RNA [K01981]
- 114926523: 5S ribosomal RNA [K01981]
- 114926524: 5S ribosomal RNA [K01981]
- 114926525: 5S ribosomal RNA [K01981]
- 114926526: 5S ribosomal RNA [K01981]
- 114926527: 5S ribosomal RNA [K01981]
- 114926528: 5S ribosomal RNA [K01981]
- 114926529: 5S ribosomal RNA [K01981]
- 114926530: 5S ribosomal RNA [K01981]
- 114926531: 5S ribosomal RNA [K01981]
- 114926532: 5S ribosomal RNA [K01981]
- 114926533: 5S ribosomal RNA [K01981]
- 114926534: 5S ribosomal RNA [K01981]
- 114926535: 5S ribosomal RNA [K01981]
- 114926536: 5S ribosomal RNA [K01981]
- 114926537: 5S ribosomal RNA [K01981]
- 114926538: 5S ribosomal RNA [K01981]
- 114926539: 5S ribosomal RNA [K01981]
- 114926540: 5S ribosomal RNA [K01981]
- 114926541: 5S ribosomal RNA [K01981]
- 114926542: 5S ribosomal RNA [K01981]
- 114926543: 5S ribosomal RNA [K01981]
- 114926544: 5S ribosomal RNA [K01981]
- 114926545: 5S ribosomal RNA [K01981]
- 114926546: 5S ribosomal RNA [K01981]
- 114926547: 5S ribosomal RNA [K01981]
- 114926548: 5S ribosomal RNA [K01981]
- 114926549: 5S ribosomal RNA [K01981]
- 114926550: 5S ribosomal RNA [K01981]
- 114926551: 5S ribosomal RNA [K01981]
- 114926552: 5S ribosomal RNA [K01981]
- 114926553: 5S ribosomal RNA [K01981]
- 114926554: 5S ribosomal RNA [K01981]
- 114926555: 5S ribosomal RNA [K01981]
- 114926556: 5S ribosomal RNA [K01981]
- 114926557: 5S ribosomal RNA [K01981]
- 114926558: 5S ribosomal RNA [K01981]
- 114926559: 5S ribosomal RNA [K01981]
- 114926560: 5S ribosomal RNA [K01981]
- 114926561: 5S ribosomal RNA [K01981]
- 114926562: 5S ribosomal RNA [K01981]
- 114926563: 5S ribosomal RNA [K01981]
- 114926564: 5S ribosomal RNA [K01981]
- 114926565: 5S ribosomal RNA [K01981]
- 114926566: 5S ribosomal RNA [K01981]
- 114926567: 5S ribosomal RNA [K01981]
- 114926568: 5S ribosomal RNA [K01981]
- 114926569: 5S ribosomal RNA [K01981]
- 114926572: 5S ribosomal RNA [K01981]
- 114926573: 5S ribosomal RNA [K01981]
- 114926574: 5S ribosomal RNA [K01981]
- 114926577: 5S ribosomal RNA [K01981]
- 114926582: 5S ribosomal RNA [K01981]
- 114926585: 5S ribosomal RNA [K01981]
- 114926587: 5S ribosomal RNA [K01981]
- 114926588: 5S ribosomal RNA [K01981]
- 114926589: 5S ribosomal RNA [K01981]
- 114926592: 5S ribosomal RNA [K01981]
- 114926594: 5S ribosomal RNA [K01981]
- 114926596: 5S ribosomal RNA [K01981]
- 114926597: 5S ribosomal RNA [K01981]
- 114926599: 5S ribosomal RNA [K01981]
- 114926603: 5S ribosomal RNA [K01981]
- 114926610: 5S ribosomal RNA [K01981]
- 114926618: 5S ribosomal RNA [K01981]
- 114926619: 5S ribosomal RNA [K01981]
- 114926620: 5S ribosomal RNA [K01981]
- 114926621: 5S ribosomal RNA [K01981]
- 114926622: 5S ribosomal RNA [K01981]
- 114926623: 5S ribosomal RNA [K01981]
- 114926624: 5S ribosomal RNA [K01981]
- 114926625: 5S ribosomal RNA [K01981]
- 114926626: 5S ribosomal RNA [K01981]
- 114926627: 5S ribosomal RNA [K01981]
- 114926628: 5S ribosomal RNA [K01981]
- 114926629: 5S ribosomal RNA [K01981]
- 114926630: 5S ribosomal RNA [K01981]
- 114926631: 5S ribosomal RNA [K01981]
- 114926632: 5S ribosomal RNA [K01981]
- 114926633: 5S ribosomal RNA [K01981]
- 114926634: 5S ribosomal RNA [K01981]
- 114926635: 5S ribosomal RNA [K01981]
- 114926636: 5S ribosomal RNA [K01981]
- 114926637: 5S ribosomal RNA [K01981]
- 114926638: 5S ribosomal RNA [K01981]
- 114926639: 5S ribosomal RNA [K01981]
- 114926640: 5S ribosomal RNA [K01981]
- 114926641: 5S ribosomal RNA [K01981]
- 114926642: 5S ribosomal RNA [K01981]
- 114926643: 5S ribosomal RNA [K01981]
- 114926644: 5S ribosomal RNA [K01981]
- 114926645: 5S ribosomal RNA [K01981]
- 114926646: 5S ribosomal RNA [K01981]
- 114926647: 5S ribosomal RNA [K01981]
- 114926648: 5S ribosomal RNA [K01981]
- 114926649: 5S ribosomal RNA [K01981]
- 114926650: 5S ribosomal RNA [K01981]
- 114926651: 5S ribosomal RNA [K01981]
- 114926652: 5S ribosomal RNA [K01981]
- 114926653: 5S ribosomal RNA [K01981]
- 114926654: 5S ribosomal RNA [K01981]
- 114926655: 5S ribosomal RNA [K01981]
- 114926656: 5S ribosomal RNA [K01981]
- 114926657: 5S ribosomal RNA [K01981]
- 114926658: 5S ribosomal RNA [K01981]
- 114926659: 5S ribosomal RNA [K01981]
- 114926660: 5S ribosomal RNA [K01981]
- 114926661: 5S ribosomal RNA [K01981]
- 114926662: 5S ribosomal RNA [K01981]
- 114926663: 5S ribosomal RNA [K01981]
- 114926664: 5S ribosomal RNA [K01981]
- 114926665: 5S ribosomal RNA [K01981]
- 114926666: 5S ribosomal RNA [K01981]
- 114926667: 5S ribosomal RNA [K01981]
- 114926668: 5S ribosomal RNA [K01981]
- 114926669: 5S ribosomal RNA [K01981]
- 114926670: 5S ribosomal RNA [K01981]
- 114926671: 5S ribosomal RNA [K01981]
- 114926672: 5S ribosomal RNA [K01981]
- 114926673: 5S ribosomal RNA [K01981]
- 114926674: 5S ribosomal RNA [K01981]
- 114926675: 5S ribosomal RNA [K01981]
- 114926676: 5S ribosomal RNA [K01981]
- 114926677: 5S ribosomal RNA [K01981]
- 114926678: 5S ribosomal RNA [K01981]
- 114926679: 5S ribosomal RNA [K01981]
- 114926680: 5S ribosomal RNA [K01981]
- 114926681: 5S ribosomal RNA [K01981]
- 114926682: 5S ribosomal RNA [K01981]
- 114926683: 5S ribosomal RNA [K01981]
- 114926684: 5S ribosomal RNA [K01981]
- 114926685: 5S ribosomal RNA [K01981]
- 114926686: 5S ribosomal RNA [K01981]
- 114926687: 5S ribosomal RNA [K01981]
- 114926688: 5S ribosomal RNA [K01981]
- 114926689: 5S ribosomal RNA [K01981]
- 114926690: 5S ribosomal RNA [K01981]
- 114926691: 5S ribosomal RNA [K01981]
- 114926692: 5S ribosomal RNA [K01981]
- 114926693: 5S ribosomal RNA [K01981]
- 114926694: 5S ribosomal RNA [K01981]
- 114926695: 5S ribosomal RNA [K01981]
- 114926696: 5S ribosomal RNA [K01981]
- 114926697: 5S ribosomal RNA [K01981]
- 114926698: 5S ribosomal RNA [K01981]
- 114926699: 5S ribosomal RNA [K01981]
- 114926700: 5S ribosomal RNA [K01981]
- 114926701: 5S ribosomal RNA [K01981]
- 114926702: 5S ribosomal RNA [K01981]
- 114926703: 5S ribosomal RNA [K01981]
- 114926704: 5S ribosomal RNA [K01981]
- 114926705: 5S ribosomal RNA [K01981]
- 114926706: 5S ribosomal RNA [K01981]
- 114926707: 5S ribosomal RNA [K01981]
- 114926708: 5S ribosomal RNA [K01981]
- 114926709: 5S ribosomal RNA [K01981]
- 114926710: 5S ribosomal RNA [K01981]
- 114926711: 5S ribosomal RNA [K01981]
- 114926712: 5S ribosomal RNA [K01981]
- 114926713: 5S ribosomal RNA [K01981]
- 114926714: 5S ribosomal RNA [K01981]
- 114926715: 5S ribosomal RNA [K01981]
- 114926716: 5S ribosomal RNA [K01981]
- 114926717: 5S ribosomal RNA [K01981]
- 114926718: 5S ribosomal RNA [K01981]
- 114926719: 5S ribosomal RNA [K01981]
- 114926720: 5S ribosomal RNA [K01981]
- 114926721: 5S ribosomal RNA [K01981]
- 114926722: 5S ribosomal RNA [K01981]
- 114926723: 5S ribosomal RNA [K01981]
- 114926724: 5S ribosomal RNA [K01981]
- 114926725: 5S ribosomal RNA [K01981]
- 114926726: 5S ribosomal RNA [K01981]
- 114926727: 5S ribosomal RNA [K01981]
- 114926728: 5S ribosomal RNA [K01981]
- 114926729: 5S ribosomal RNA [K01981]
- 114926730: 5S ribosomal RNA [K01981]
- 114926731: 5S ribosomal RNA [K01981]
- 114926732: 5S ribosomal RNA [K01981]
- 114926733: 5S ribosomal RNA [K01981]
- 114926734: 5S ribosomal RNA [K01981]
- 114926735: 5S ribosomal RNA [K01981]
- 114926736: 5S ribosomal RNA [K01981]
- 114926737: 5S ribosomal RNA [K01981]
- 114926738: 5S ribosomal RNA [K01981]
- 114926739: 5S ribosomal RNA [K01981]
- 114926740: 5S ribosomal RNA [K01981]
- 114926741: 5S ribosomal RNA [K01981]
- 114926742: 5S ribosomal RNA [K01981]
- 114926743: 5S ribosomal RNA [K01981]
- 114926744: 5S ribosomal RNA [K01981]
- 114926745: 5S ribosomal RNA [K01981]
- 114926746: 5S ribosomal RNA [K01981]
- 114926747: 5S ribosomal RNA [K01981]
- 114926748: 5S ribosomal RNA [K01981]
- 114926749: 5S ribosomal RNA [K01981]
- 114926750: 5S ribosomal RNA [K01981]
- 114926751: 5S ribosomal RNA [K01981]
- 114926752: 5S ribosomal RNA [K01981]
- 114926753: 5S ribosomal RNA [K01981]
- 114926754: 5S ribosomal RNA [K01981]
- 114926755: 5S ribosomal RNA [K01981]
- 114926756: 5S ribosomal RNA [K01981]
- 114926757: 5S ribosomal RNA [K01981]
- 114926758: 5S ribosomal RNA [K01981]
- 114926759: 5S ribosomal RNA [K01981]
- 114926760: 5S ribosomal RNA [K01981]
- 114926761: 5S ribosomal RNA [K01981]
- 114926762: 5S ribosomal RNA [K01981]
- 114926763: 5S ribosomal RNA [K01981]
- 114926764: 5S ribosomal RNA [K01981]
- 114926765: 5S ribosomal RNA [K01981]
- 114926766: 5S ribosomal RNA [K01981]
- 114926767: 5S ribosomal RNA [K01981]
- 114926768: 5S ribosomal RNA [K01981]
- 114926769: 5S ribosomal RNA [K01981]
- 114926770: 5S ribosomal RNA [K01981]
- 114926771: 5S ribosomal RNA [K01981]
- 114926772: 5S ribosomal RNA [K01981]
- 114926773: 5S ribosomal RNA [K01981]
- 114926774: 5S ribosomal RNA [K01981]
- 114926775: 5S ribosomal RNA [K01981]
- 114926776: 5S ribosomal RNA [K01981]
- 114926777: 5S ribosomal RNA [K01981]
- 114926778: 5S ribosomal RNA [K01981]
- 114926779: 5S ribosomal RNA [K01981]
- 114926780: 5S ribosomal RNA [K01981]
- 114926781: 5S ribosomal RNA [K01981]
- 114926782: 5S ribosomal RNA [K01981]
- 114926783: 5S ribosomal RNA [K01981]
- 114926784: 5S ribosomal RNA [K01981]
- 114926785: 5S ribosomal RNA [K01981]
- 114926786: 5S ribosomal RNA [K01981]
- 114926787: 5S ribosomal RNA [K01981]
- 114926788: 5S ribosomal RNA [K01981]
- 114926789: 5S ribosomal RNA [K01981]
- 114926790: 5S ribosomal RNA [K01981]
- 114926791: 5S ribosomal RNA [K01981]
- 114926792: 5S ribosomal RNA [K01981]
- 114926793: 5S ribosomal RNA [K01981]
- 114926794: 5S ribosomal RNA [K01981]
- 114926795: 5S ribosomal RNA [K01981]
- 114926796: 5S ribosomal RNA [K01981]
- 114926797: 5S ribosomal RNA [K01981]
- 114926798: 5S ribosomal RNA [K01981]
- 114926799: 5S ribosomal RNA [K01981]
- 114926800: 5S ribosomal RNA [K01981]
- 114926801: 5S ribosomal RNA [K01981]
- 114926802: 5S ribosomal RNA [K01981]
- 114926803: 5S ribosomal RNA [K01981]
- 114926804: 5S ribosomal RNA [K01981]
- 114926805: 5S ribosomal RNA [K01981]
- 114926806: 5S ribosomal RNA [K01981]
- 114926807: 5S ribosomal RNA [K01981]
- 114926808: 5S ribosomal RNA [K01981]
- 114926809: 5S ribosomal RNA [K01981]
- 114926810: 5S ribosomal RNA [K01981]
- 114926811: 5S ribosomal RNA [K01981]
- 114926812: 5S ribosomal RNA [K01981]
- 114926813: 5S ribosomal RNA [K01981]
- 114926814: 5S ribosomal RNA [K01981]
- 114926815: 5S ribosomal RNA [K01981]
- 114926816: 5S ribosomal RNA [K01981]
- 114926817: 5S ribosomal RNA [K01981]
- 114926818: 5S ribosomal RNA [K01981]
- 114926819: 5S ribosomal RNA [K01981]
- 114926820: 5S ribosomal RNA [K01981]
- 114926821: 5S ribosomal RNA [K01981]
- 114926822: 5S ribosomal RNA [K01981]
- 114926823: 5S ribosomal RNA [K01981]
- 114926824: 5S ribosomal RNA [K01981]
- 114926825: 5S ribosomal RNA [K01981]
- 114926826: 5S ribosomal RNA [K01981]
- 114926827: 5S ribosomal RNA [K01981]
- 114926828: 5S ribosomal RNA [K01981]
- 114926829: 5S ribosomal RNA [K01981]
- 114926830: 5S ribosomal RNA [K01981]
- 114926831: 5S ribosomal RNA [K01981]
- 114926832: 5S ribosomal RNA [K01981]
- 114926833: 5S ribosomal RNA [K01981]
- 114926834: 5S ribosomal RNA [K01981]
- 114926835: 5S ribosomal RNA [K01981]
- 114926836: 5S ribosomal RNA [K01981]
- 114926837: 5S ribosomal RNA [K01981]
- 114926838: 5S ribosomal RNA [K01981]
- 114926839: 5S ribosomal RNA [K01981]
- 114926840: 5S ribosomal RNA [K01981]
- 114926841: 5S ribosomal RNA [K01981]
- 114926842: 5S ribosomal RNA [K01981]
- 114926843: 5S ribosomal RNA [K01981]
- 114926844: 5S ribosomal RNA [K01981]
- 114926845: 5S ribosomal RNA [K01981]
- 114926846: 5S ribosomal RNA [K01981]
- 114926847: 5S ribosomal RNA [K01981]
- 114926848: 5S ribosomal RNA [K01981]
- 114926849: 5S ribosomal RNA [K01981]
- 114926850: 5S ribosomal RNA [K01981]
- 114926851: 5S ribosomal RNA [K01981]
- 114926852: 5S ribosomal RNA [K01981]
- 114926853: 5S ribosomal RNA [K01981]
- 114926854: 5S ribosomal RNA [K01981]
- 114926855: 5S ribosomal RNA [K01981]
- 114926856: 5S ribosomal RNA [K01981]
- 114926857: 5S ribosomal RNA [K01981]
- 114926858: 5S ribosomal RNA [K01981]
- 114926859: 5S ribosomal RNA [K01981]
- 114926860: 5S ribosomal RNA [K01981]
- 114926861: 5S ribosomal RNA [K01981]
- 114926862: 5S ribosomal RNA [K01981]
- 114926863: 5S ribosomal RNA [K01981]
- 114926864: 5S ribosomal RNA [K01981]
- 114926865: 5S ribosomal RNA [K01981]
- 114926866: 5S ribosomal RNA [K01981]
- 114926867: 5S ribosomal RNA [K01981]
- 114926868: 5S ribosomal RNA [K01981]
- 114926869: 5S ribosomal RNA [K01981]
- 114926870: 5S ribosomal RNA [K01981]
- 114926871: 5S ribosomal RNA [K01981]
- 114926872: 5S ribosomal RNA [K01981]
- 114926873: 5S ribosomal RNA [K01981]
- 114926874: 5S ribosomal RNA [K01981]
- 114926875: 5S ribosomal RNA [K01981]
- 114926876: 5S ribosomal RNA [K01981]
- 114926877: 5S ribosomal RNA [K01981]
- 114926878: 5S ribosomal RNA [K01981]
- 114926879: 5S ribosomal RNA [K01981]
- 114926880: 5S ribosomal RNA [K01981]
- 114926881: 5S ribosomal RNA [K01981]
- 114926882: 5S ribosomal RNA [K01981]
- 114926883: 5S ribosomal RNA [K01981]
- 114926884: 5S ribosomal RNA [K01981]
- 114926885: 5S ribosomal RNA [K01981]
- 114926886: 5S ribosomal RNA [K01981]
- 114926887: 5S ribosomal RNA [K01981]
- 114926888: 5S ribosomal RNA [K01981]
- 114926889: 5S ribosomal RNA [K01981]
- 114926890: 5S ribosomal RNA [K01981]
- 114926891: 5S ribosomal RNA [K01981]
- 114926892: 5S ribosomal RNA [K01981]
- 114926893: 5S ribosomal RNA [K01981]
- 114926894: 5S ribosomal RNA [K01981]
- 114926895: 5S ribosomal RNA [K01981]
- 114926896: 5S ribosomal RNA [K01981]
- 114926897: 5S ribosomal RNA [K01981]
- 114926898: 5S ribosomal RNA [K01981]
- 114926899: 5S ribosomal RNA [K01981]
- 114926900: 5S ribosomal RNA [K01981]
- 114926901: 5S ribosomal RNA [K01981]
- 114926902: 5S ribosomal RNA [K01981]
- 114926903: 5S ribosomal RNA [K01981]
- 114926904: 5S ribosomal RNA [K01981]
- 114926905: 5S ribosomal RNA [K01981]
- 114926906: 5S ribosomal RNA [K01981]
- 114926907: 5S ribosomal RNA [K01981]
- 114926908: 5S ribosomal RNA [K01981]
- 114926909: 5S ribosomal RNA [K01981]
- 114926910: 5S ribosomal RNA [K01981]
- 114926911: 5S ribosomal RNA [K01981]
- 114926912: 5S ribosomal RNA [K01981]
- 114926913: 5S ribosomal RNA [K01981]
- 114926914: 5S ribosomal RNA [K01981]
- 114926915: 5S ribosomal RNA [K01981]
- 114926916: 5S ribosomal RNA [K01981]
- 114926917: 5S ribosomal RNA [K01981]
- 114926918: 5S ribosomal RNA [K01981]
- 114926919: 5S ribosomal RNA [K01981]
- 114926920: 5S ribosomal RNA [K01981]
- 114926921: 5S ribosomal RNA [K01981]
- 114926922: 5S ribosomal RNA [K01981]
- 114926923: 5S ribosomal RNA [K01981]
- 114926924: 5S ribosomal RNA [K01981]
- 114926925: 5S ribosomal RNA [K01981]
- 114926926: 5S ribosomal RNA [K01981]
- 114926927: 5S ribosomal RNA [K01981]
- 114926928: 5S ribosomal RNA [K01981]
- 114926929: 5S ribosomal RNA [K01981]
- 114926930: 5S ribosomal RNA [K01981]
- 114926931: 5S ribosomal RNA [K01981]
- 114926932: 5S ribosomal RNA [K01981]
- 114926933: 5S ribosomal RNA [K01981]
- 114926934: 5S ribosomal RNA [K01981]
- 114926935: 5S ribosomal RNA [K01981]
- 114926936: 5S ribosomal RNA [K01981]
- 114926937: 5S ribosomal RNA [K01981]
- 114926938: 5S ribosomal RNA [K01981]
- 114926939: 5S ribosomal RNA [K01981]
- 114926940: 5S ribosomal RNA [K01981]
- 114926941: 5S ribosomal RNA [K01981]
- 114926942: 5S ribosomal RNA [K01981]
- 114926943: 5S ribosomal RNA [K01981]
- 114926944: 5S ribosomal RNA [K01981]
- 114926945: 5S ribosomal RNA [K01981]
- 114926946: 5S ribosomal RNA [K01981]
- 114926947: 5S ribosomal RNA [K01981]
- 114926948: 5S ribosomal RNA [K01981]
- 114926949: 5S ribosomal RNA [K01981]
- 114926950: 5S ribosomal RNA [K01981]
- 114926951: 5S ribosomal RNA [K01981]
- 114926952: 5S ribosomal RNA [K01981]
- 114926953: 5S ribosomal RNA [K01981]
- 114926954: 5S ribosomal RNA [K01981]
- 114926955: 5S ribosomal RNA [K01981]
- 114926956: 5S ribosomal RNA [K01981]
- 114926957: 5S ribosomal RNA [K01981]
- 114926958: 5S ribosomal RNA [K01981]
- 114926959: 5S ribosomal RNA [K01981]
- 114926960: 5S ribosomal RNA [K01981]
- 114926961: 5S ribosomal RNA [K01981]
- 114926962: 5S ribosomal RNA [K01981]
- 114926963: 5S ribosomal RNA [K01981]
- 114926964: 5S ribosomal RNA [K01981]
- 114926965: 5S ribosomal RNA [K01981]
- 114926966: 5S ribosomal RNA [K01981]
- 114926967: 5S ribosomal RNA [K01981]
- 114926968: 5S ribosomal RNA [K01981]
- 114926969: 5S ribosomal RNA [K01981]
- 114926970: 5S ribosomal RNA [K01981]
- 114926971: 5S ribosomal RNA [K01981]
- 114926972: 5S ribosomal RNA [K01981]
- 114926973: 5S ribosomal RNA [K01981]
- 114926974: 5S ribosomal RNA [K01981]
- 114926975: 5S ribosomal RNA [K01981]
- 114926976: 5S ribosomal RNA [K01981]
- 114926977: 5S ribosomal RNA [K01981]
- 114926978: 5S ribosomal RNA [K01981]
- 114926979: 5S ribosomal RNA [K01981]
- 114926980: 5S ribosomal RNA [K01981]
- 114926981: 5S ribosomal RNA [K01981]
- 114926982: 5S ribosomal RNA [K01981]
- 114926983: 5S ribosomal RNA [K01981]
- 114926984: 5S ribosomal RNA [K01981]
- 114926985: 5S ribosomal RNA [K01981]
- 114926986: 5S ribosomal RNA [K01981]
- 114926987: 5S ribosomal RNA [K01981]
- 114926988: 5S ribosomal RNA [K01981]
- 114926989: 5S ribosomal RNA [K01981]
- 114926990: 5S ribosomal RNA [K01981]
- 114926991: 5S ribosomal RNA [K01981]
- 114926992: 5S ribosomal RNA [K01981]
- 114926993: 5S ribosomal RNA [K01981]
- 114926994: 5S ribosomal RNA [K01981]
- 114926995: 5S ribosomal RNA [K01981]
- 114926996: 5S ribosomal RNA [K01981]
- 114926997: 5S ribosomal RNA [K01981]
- 114926998: 5S ribosomal RNA [K01981]
- 114926999: 5S ribosomal RNA [K01981]
- 114927000: 5S ribosomal RNA [K01981]
- 114927001: 5S ribosomal RNA [K01981]
- 114927002: 5S ribosomal RNA [K01981]
- 114927003: 5S ribosomal RNA [K01981]
- 114927004: 5S ribosomal RNA [K01981]
- 114927005: 5S ribosomal RNA [K01981]
- 114927006: 5S ribosomal RNA [K01981]
- 114927007: 5S ribosomal RNA [K01981]
- 114927008: 5S ribosomal RNA [K01981]
- 114927009: 5S ribosomal RNA [K01981]
- 114927010: 5S ribosomal RNA [K01981]
- 114927011: 5S ribosomal RNA [K01981]
- 114927012: 5S ribosomal RNA [K01981]
- 114927013: 5S ribosomal RNA [K01981]
- 114927014: 5S ribosomal RNA [K01981]
- 114927015: 5S ribosomal RNA [K01981]
- 114927016: 5S ribosomal RNA [K01981]
- 114927017: 5S ribosomal RNA [K01981]
- 114927018: 5S ribosomal RNA [K01981]

This pathway is Ribosome - Arachis hypogaea (peanut).
KEGG pathway ahf03010
